Organism: Sorghum bicolor
Source: MapMan bin assignment (PLAZA 5.0)

Genes assigned to this bin (1):
- LOC8080920 (probable GTP diphosphokinase CRSH1, chloroplastic)

MapMan bin: Multi-process regulation > ppGpp (hyperphosphorylated guanylate) signalling > ppGpp synthetase (CRSH)
Identifier: 27.13.1
Parent bin: Multi-process regulation > ppGpp (hyperphosphorylated guanylate) signalling
